Transport reactions in Macaca mulatta (part 1 of 18)
Subsystem of 9544 (GEMsforTrophicLevels), a genome-scale metabolic model of Macaca mulatta. It holds 4028 reactions and 582 genes.

- glucosyl-(alpha-D-mannosyl)6-beta-D-mannosyl-diacetylchitobiosyl-L-asparagine (protein) [endoplasmic reticulum] → glucosyl-(alpha-D-mannosyl)6-beta-D-mannosyl-diacetylchitobiosyl-L-asparagine (protein) [Golgi apparatus]. HMR_7294, no gene assigned.
- (alpha-D-Glucosyl)3-(alpha-D-mannosyl)8-beta-D-mannosyl-diacetylchitobiosyl-L-asparagine (protein) [endoplasmic reticulum] → (alpha-D-Glucosyl)3-(alpha-D-mannosyl)8-beta-D-mannosyl-diacetylchitobiosyl-L-asparagine (protein) [Golgi apparatus]. HMR_7295, no gene assigned.
- (alpha-D-Glucosyl)2-(alpha-D-mannosyl)8-beta-D-mannosyl-diacetylchitobiosyl-L-asparagine (protein) [endoplasmic reticulum] → (alpha-D-Glucosyl)2-(alpha-D-mannosyl)8-beta-D-mannosyl-diacetylchitobiosyl-L-asparagine (protein) [Golgi apparatus]. HMR_7296, no gene assigned.
- (alpha-D-Glucosyl)-(alpha-D-mannosyl)8-beta-D-mannosyl-diacetylchitobiosyl-L-asparagine (protein) [endoplasmic reticulum] → (alpha-D-Glucosyl)-(alpha-D-mannosyl)8-beta-D-mannosyl-diacetylchitobiosyl-L-asparagine (protein) [Golgi apparatus]. HMR_7297, no gene assigned.
- glucosyl-(alpha-D-mannosyl)7-beta-D-mannosyl-diacetylchitobiosyl-L-asparagine, isoform B (protein) [endoplasmic reticulum] → glucosyl-(alpha-D-mannosyl)7-beta-D-mannosyl-diacetylchitobiosyl-L-asparagine, isoform B (protein) [Golgi apparatus]. HMR_7298, no gene assigned.
- glucosyl-(alpha-D-mannosyl)7-beta-D-mannosyl-diacetylchitobiosyl-L-asparagine, isoform C (protein) [endoplasmic reticulum] → glucosyl-(alpha-D-mannosyl)7-beta-D-mannosyl-diacetylchitobiosyl-L-asparagine, isoform C (protein) [Golgi apparatus]. HMR_7299, no gene assigned.
- (alpha-D-mannosyl)7-beta-D-mannosyl-diacetylchitobiosyl-L-asparagine, isoform B (protein) [endoplasmic reticulum] → (alpha-D-mannosyl)7-beta-D-mannosyl-diacetylchitobiosyl-L-asparagine, isoform B (protein) [Golgi apparatus]. HMR_7300, no gene assigned.
- (4Z,7Z,10Z,13Z,16Z,19Z)-docosahexaenoyl-CoA [cytosol] ⇌ (4Z,7Z,10Z,13Z,16Z,19Z)-docosahexaenoyl-CoA [peroxisome]. HMR_2514, no gene assigned.
- (4Z,7Z,10Z,13Z,16Z)-docosapentaenoyl-CoA [cytosol] ⇌ (4Z,7Z,10Z,13Z,16Z)-docosapentaenoyl-CoA [peroxisome]. HMR_2412, no gene assigned.
- acetyl-CoA [cytosol] ⇌ acetyl-CoA [peroxisome]. HMR 3106, no gene assigned.
- phytanoyl-CoA [cytosol] ⇌ phytanoyl-CoA [peroxisome]. HMR_3481, encoded by SCP2.
- 4(R),8-dimethyl-nonanoyl-CoA [cytosol] ⇌ 4(R),8-dimethyl-nonanoyl-CoA [peroxisome]. HMR_3517, no gene assigned.
- 3alpha,7alpha,12alpha-trihydroxy-5beta-cholestanate [cytosol] ⇌ 3alpha,7alpha,12alpha-trihydroxy-5beta-cholestanate [endoplasmic reticulum]. HMR_1619 (EC 6.2.1.7), encoded by SLC27A2 or SLC27A5. PMID 12543708.
- 3alpha,7alpha,12alpha-trihydroxy-5beta-cholestanate [cytosol] ⇌ 3alpha,7alpha,12alpha-trihydroxy-5beta-cholestanate [mitochondria]. Cholate Coenzyme A Ligase (EC 6.2.1.7), encoded by SLC27A2 or SLC27A5. PMID 12543708.
- 3alpha,7alpha,12alpha-trihydroxy-5beta-cholestanate [mitochondria] ⇌ 3alpha,7alpha,12alpha-trihydroxy-5beta-cholestanate [peroxisome]. Lipid, Flip-Flop Intracellular Transport (EC 2.3.1.21), no gene assigned. PMID 12840657.
- 3alpha,7alpha,12alpha-trihydroxy-5beta-cholestanate [cytosol] ⇌ 3alpha,7alpha,12alpha-trihydroxy-5beta-cholestanate [peroxisome]. HMR 1623, no gene assigned.
- 3alpha,7alpha,12alpha-trihydroxy-5beta-cholestanate [cytosol] + ATP [cytosol] + H2O [cytosol] → 3alpha,7alpha,12alpha-trihydroxy-5beta-cholestanate [peroxisome] + ADP [cytosol] + H+ [cytosol] + Pi [cytosol]. HMR_1622, encoded by ABCD3. PMID 17173541.
- 25(R)THCA-CoA [cytosol] ⇌ 25(R)THCA-CoA [peroxisome]. 7Alpha-Hydroxycholest-4-En-3-One 12Alpha-Hydroxylase (EC 1.14.13.95), encoded by CYP8B1. PMID 12543708.
- 25(R)THCA-CoA [cytosol] ⇌ 25(R)THCA-CoA [mitochondria]. 7Alpha-Hydroxycholest-4-En-3-One 12Alpha-Hydroxylase (EC 1.14.13.95), encoded by CYP8B1. PMID 12543708.
- 25(R)THCA-CoA [cytosol] ⇌ 25(R)THCA-CoA [endoplasmic reticulum]. 7Alpha-Hydroxycholest-4-En-3-One 12Alpha-Hydroxylase (EC 1.14.13.95), encoded by CYP8B1. PMID 12543708.
- 25(R)THCA-CoA [endoplasmic reticulum] + ATP [endoplasmic reticulum] + H2O [endoplasmic reticulum] → 25(R)THCA-CoA [peroxisome] + ADP [endoplasmic reticulum] + H+ [endoplasmic reticulum] + Pi [endoplasmic reticulum]. Postulated Transport Reaction, no gene assigned. PMID 12543708, 17034878.
- cholate [peroxisome] → cholate [cytosol]. Cholate Coenzyme A Ligase (EC 6.2.1.7), encoded by SLC27A2 or SLC27A5. PMID 12543708.
- cholate [cytosol] ⇌ cholate [endoplasmic reticulum]. HMR_1850, no gene assigned. PMID 15975683.
- ATP [cytosol] + cholate [cytosol] + H2O [cytosol] → ADP [cytosol] + cholate [extracellular] + H+ [cytosol] + Pi [cytosol]. HMR_8658, encoded by ABCC3 or ABCB11.
- cholate [extracellular] + HCO3- [cytosol] → cholate [cytosol] + HCO3- [extracellular]. HMR_8659, encoded by SLCO1A2 or SLCO1B3.
- glutathionyl-leukotriene C4 [cytosol] + HCO3- [cytosol] + noradrenaline [extracellular] ⇌ glutathionyl-leukotriene C4 [extracellular] + HCO3- [extracellular] + noradrenaline [cytosol]. HMR_1898, encoded by SLCO1A2 or SLCO1B3 or SLC7A9. PMID 14579113.
- glutathionyl-leukotriene C4 [cytosol] + HCO3- [cytosol] + serotonin [extracellular] ⇌ glutathionyl-leukotriene C4 [extracellular] + HCO3- [extracellular] + serotonin [cytosol]. HMR_1901, encoded by SLCO1A2 or SLCO1B3 or SLC7A9. PMID 14579113.
- acetylcholine [extracellular] + glutathionyl-leukotriene C4 [cytosol] + HCO3- [cytosol] ⇌ acetylcholine [cytosol] + glutathionyl-leukotriene C4 [extracellular] + HCO3- [extracellular]. HMR_1904, encoded by SLCO1A2 or SLCO1B3 or SLC7A9. PMID 14579113.
- acetylcholine [extracellular] + HCO3- [cytosol] + S-glutathionyl-2-4-dinitrobenzene [cytosol] ⇌ acetylcholine [cytosol] + HCO3- [extracellular] + S-glutathionyl-2-4-dinitrobenzene [extracellular]. HMR_1905, encoded by SLCO1A2 or SLCO1B3 or SLC7A9. PMID 14579113.
- acetylcholine [extracellular] + HCO3- [cytosol] + S-glutathionyl-ethacrynic acid [cytosol] ⇌ acetylcholine [cytosol] + HCO3- [extracellular] + S-glutathionyl-ethacrynic acid [extracellular]. HMR_1906, encoded by SLCO1A2 or SLCO1B3 or SLC7A9. PMID 14579113.
- acetylcholine [extracellular] + GSH [cytosol] + HCO3- [cytosol] ⇌ acetylcholine [cytosol] + GSH [extracellular] + HCO3- [extracellular]. HMR_6216, encoded by SLCO1A2 and SLCO1B3. PMID 14579113.
- acetylcholine [cytosol] ⇌ acetylcholine [extracellular]. HMR_6245, encoded by SLC22A2 or SLC22A3 or SLC22A1. PMID 12883891.
- 3 acetylcholine [cytosol] + 2 ATP [cytosol] + 2 H2O [cytosol] → 3 acetylcholine [extracellular] + 2 ADP [cytosol] + 2 H+ [cytosol] + 2 Pi [cytosol]. HMR_7681, encoded by SLC18A3.
- acetylcholine [cytosol] ⇌ acetylcholine [nucleus]. HMR_8363, no gene assigned.
- acetylcholine [cytosol] + ATP [cytosol] + H2O [cytosol] → acetylcholine [extracellular] + ADP [cytosol] + H+ [cytosol] + Pi [cytosol]. Acetylcholine Secretion via Secretory Vesicle (ATP Driven), encoded by SLC18A3. PMID 12827358, 15383652.
- GSH [cytosol] + HCO3- [cytosol] + histamine [extracellular] ⇌ GSH [extracellular] + HCO3- [extracellular] + histamine [cytosol]. HMR_4436, encoded by SLCO1A2 and SLCO1B3. PMID 14579113.
- GSH [cytosol] + HCO3- [cytosol] + lithocholate [extracellular] ⇌ GSH [extracellular] + HCO3- [extracellular] + lithocholate [cytosol]. HMR_6060, encoded by SLCO1A2 and SLCO1B3. PMID 11076394, 11076396, 14579113.
- GSH [cytosol] + HCO3- [cytosol] + taurolithocholate [extracellular] ⇌ GSH [extracellular] + HCO3- [extracellular] + taurolithocholate [cytosol]. HMR_6061, encoded by SLCO1A2 and SLCO1B3. PMID 11076394, 11076396, 14579113.
- glycolithocholate [extracellular] + GSH [cytosol] + HCO3- [cytosol] ⇌ glycolithocholate [cytosol] + GSH [extracellular] + HCO3- [extracellular]. HMR_6062, encoded by SLCO1A2 and SLCO1B3. PMID 11076394, 11076396, 14579113.
- glutathionyl-leukotriene C4 [cytosol] + glycolithocholate [extracellular] + HCO3- [cytosol] ⇌ glutathionyl-leukotriene C4 [extracellular] + glycolithocholate [cytosol] + HCO3- [extracellular]. HMR_6074, encoded by SLCO1A2 and SLCO1B3. PMID 11076394, 11076396, 14579113.
- dopamine [extracellular] + glutathionyl-leukotriene C4 [cytosol] + HCO3- [cytosol] ⇌ dopamine [cytosol] + glutathionyl-leukotriene C4 [extracellular] + HCO3- [extracellular]. HMR_1907, encoded by SLCO1A2 or SLCO1B3 or SLC7A9. PMID 14579113.
- dopamine [extracellular] + HCO3- [cytosol] + S-glutathionyl-2-4-dinitrobenzene [cytosol] ⇌ dopamine [cytosol] + HCO3- [extracellular] + S-glutathionyl-2-4-dinitrobenzene [extracellular]. HMR_1908, encoded by SLCO1A2 or SLCO1B3 or SLC7A9. PMID 14579113.
- dopamine [extracellular] + HCO3- [cytosol] + S-glutathionyl-ethacrynic acid [cytosol] ⇌ dopamine [cytosol] + HCO3- [extracellular] + S-glutathionyl-ethacrynic acid [extracellular]. HMR_1909, encoded by SLCO1A2 or SLCO1B3 or SLC7A9. PMID 14579113.
- dopamine [extracellular] + GSH [cytosol] + HCO3- [cytosol] ⇌ dopamine [cytosol] + GSH [extracellular] + HCO3- [extracellular]. HMR_6217, encoded by SLCO1A2 and SLCO1B3. PMID 14579113.
- dopamine [cytosol] ⇌ dopamine [extracellular]. HMR_6732, encoded by SLC22A2 or SLC22A3 or SLC29A4 or SLC22A1. PMID 12883891.
- dopamine [extracellular] + 2 Na+ [extracellular] → dopamine [cytosol] + 2 Na+ [cytosol]. HMR_6733, encoded by SLC6A3 or SLC6A2.
- 2 ATP [cytosol] + 3 dopamine [cytosol] + 2 H2O [cytosol] → 2 ADP [cytosol] + 3 dopamine [extracellular] + 2 H+ [cytosol] + 2 Pi [cytosol]. HMR_7636, encoded by SLC18A2 or SLC18A1.
- dopamine [extracellular] + Na+ [extracellular] → dopamine [cytosol] + Na+ [cytosol]. HMR 9614, encoded by SLC6A3.
- dopamine [cytosol] + H+ [inner mitochondria] → dopamine [mitochondria] + H+ [mitochondria]. HMR_7760, encoded by SLC29A4.
- dopamine [cytosol] ⇌ dopamine [Golgi apparatus]. HMR_7761, encoded by SLC29A4.
- ATP [cytosol] + dopamine [cytosol] + H2O [cytosol] → ADP [cytosol] + dopamine [extracellular] + H+ [cytosol] + Pi [cytosol]. Secretion of Dopamine via Secretory Vesicle (ATP Driven) (EC 2.1.1.6), encoded by SLC18A2 or SLC18A1. PMID 12827358, 15383652.
- dopamine [extracellular] + H+ [extracellular] ⇌ dopamine [cytosol] + H+ [cytosol]. Dopa Transport by Ent4, encoded by SLC29A4.
- GSH [cytosol] + HCO3- [cytosol] + ursodeoxycholate [extracellular] ⇌ GSH [extracellular] + HCO3- [extracellular] + ursodeoxycholate [cytosol]. HMR_6063, encoded by SLCO1A2 and SLCO1B3. PMID 11076394, 11076396, 14579113.
- GSH [cytosol] + HCO3- [cytosol] + tauroursodeoxycholate [extracellular] ⇌ GSH [extracellular] + HCO3- [extracellular] + tauroursodeoxycholate [cytosol]. HMR_6064, encoded by SLCO1A2 and SLCO1B3. PMID 11076394, 11076396, 14579113.
- glycoursodeoxycholate [extracellular] + GSH [cytosol] + HCO3- [cytosol] ⇌ glycoursodeoxycholate [cytosol] + GSH [extracellular] + HCO3- [extracellular]. HMR_6065, encoded by SLCO1A2 and SLCO1B3. PMID 11076394, 11076396, 14579113.
- glutathionyl-leukotriene C4 [cytosol] + glycoursodeoxycholate [extracellular] + HCO3- [cytosol] ⇌ glutathionyl-leukotriene C4 [extracellular] + glycoursodeoxycholate [cytosol] + HCO3- [extracellular]. HMR_6083, encoded by SLCO1A2 and SLCO1B3. PMID 11076394, 11076396, 14579113.
- glutathionyl-leukotriene C4 [cytosol] + HCO3- [cytosol] + histamine [extracellular] ⇌ glutathionyl-leukotriene C4 [extracellular] + HCO3- [extracellular] + histamine [cytosol]. HMR_4433, encoded by SLCO1A2 and SLCO1B3. PMID 14579113.
- glutathionyl-leukotriene C4 [cytosol] + HCO3- [cytosol] + lithocholate [extracellular] ⇌ glutathionyl-leukotriene C4 [extracellular] + HCO3- [extracellular] + lithocholate [cytosol]. HMR_6068, encoded by SLCO1A2 and SLCO1B3. PMID 11076394, 11076396, 14579113.
- glutathionyl-leukotriene C4 [cytosol] + HCO3- [cytosol] + taurolithocholate [extracellular] ⇌ glutathionyl-leukotriene C4 [extracellular] + HCO3- [extracellular] + taurolithocholate [cytosol]. HMR_6071, encoded by SLCO1A2 and SLCO1B3. PMID 11076394, 11076396, 14579113.
- glutathionyl-leukotriene C4 [cytosol] + HCO3- [cytosol] + ursodeoxycholate [extracellular] ⇌ glutathionyl-leukotriene C4 [extracellular] + HCO3- [extracellular] + ursodeoxycholate [cytosol]. HMR_6077, encoded by SLCO1A2 and SLCO1B3. PMID 11076394, 11076396, 14579113.
- glutathionyl-leukotriene C4 [cytosol] + HCO3- [cytosol] + tauroursodeoxycholate [extracellular] ⇌ glutathionyl-leukotriene C4 [extracellular] + HCO3- [extracellular] + tauroursodeoxycholate [cytosol]. HMR_6080, encoded by SLCO1A2 and SLCO1B3. PMID 11076394, 11076396, 14579113.
- glutathionyl-leukotriene C4 [cytosol] + HCO3- [cytosol] + sulfoglycolithocholate [extracellular] ⇌ glutathionyl-leukotriene C4 [extracellular] + HCO3- [extracellular] + sulfoglycolithocholate [cytosol]. HMR_6086, encoded by SLCO1A2 and SLCO1B3. PMID 11076394, 11076396, 14579113.
- glutathionyl-leukotriene C4 [cytosol] + HCO3- [cytosol] + sulfotaurolithocholate [extracellular] ⇌ glutathionyl-leukotriene C4 [extracellular] + HCO3- [extracellular] + sulfotaurolithocholate [cytosol]. HMR_6089, encoded by SLCO1A2 and SLCO1B3. PMID 11076394, 11076396, 14579113.
- glutathionyl-leukotriene C4 [cytosol] + HCO3- [cytosol] + sulfochenodeoxycholate [extracellular] ⇌ glutathionyl-leukotriene C4 [extracellular] + HCO3- [extracellular] + sulfochenodeoxycholate [cytosol]. HMR_6092, encoded by SLCO1A2 and SLCO1B3. PMID 11076394, 11076396, 14579113.
- bilirubin [extracellular] + glutathionyl-leukotriene C4 [cytosol] + HCO3- [cytosol] ⇌ bilirubin [cytosol] + glutathionyl-leukotriene C4 [extracellular] + HCO3- [extracellular]. HMR_6108, encoded by SLCO1A2 and SLCO1B3. PMID 14579113, 11076396.
- bilirubin [extracellular] + GSH [cytosol] + HCO3- [cytosol] ⇌ bilirubin [cytosol] + GSH [extracellular] + HCO3- [extracellular]. HMR_6095, encoded by SLCO1A2 and SLCO1B3. PMID 11076394, 11076396, 14579113.
- bilirubin [extracellular] + HCO3- [cytosol] + S-glutathionyl-2-4-dinitrobenzene [cytosol] ⇌ bilirubin [cytosol] + HCO3- [extracellular] + S-glutathionyl-2-4-dinitrobenzene [extracellular]. HMR_6109, encoded by SLCO1A2 and SLCO1B3. PMID 14579113, 11076396.
- bilirubin [extracellular] + HCO3- [cytosol] + S-glutathionyl-ethacrynic acid [cytosol] ⇌ bilirubin [cytosol] + HCO3- [extracellular] + S-glutathionyl-ethacrynic acid [extracellular]. HMR_6110, encoded by SLCO1A2 and SLCO1B3. PMID 14579113, 11076396.
- bilirubin [cytosol] ⇌ bilirubin [endoplasmic reticulum]. HMR_4765, no gene assigned. PMID 12883891, 12856180, 11023036, 1554704, 18021224, 4553030, 793184, 8725559, 8781017, 12739169.
- bilirubin [cytosol] + Na+ [cytosol] ⇌ bilirubin [endoplasmic reticulum] + Na+ [endoplasmic reticulum]. HMR_5004, encoded by CP. PMID 11023036, 1554704, 18021224, 4553030, 8725559.
- HCO3- [cytosol] + noradrenaline [extracellular] + S-glutathionyl-2-4-dinitrobenzene [cytosol] ⇌ HCO3- [extracellular] + noradrenaline [cytosol] + S-glutathionyl-2-4-dinitrobenzene [extracellular]. HMR_1899, encoded by SLCO1A2 or SLCO1B3 or SLC7A9. PMID 14579113.
- HCO3- [cytosol] + noradrenaline [extracellular] + S-glutathionyl-ethacrynic acid [cytosol] ⇌ HCO3- [extracellular] + noradrenaline [cytosol] + S-glutathionyl-ethacrynic acid [extracellular]. HMR_1900, encoded by SLCO1A2 or SLCO1B3 or SLC7A9. PMID 14579113.
- HCO3- [cytosol] + serotonin [extracellular] + S-glutathionyl-2-4-dinitrobenzene [cytosol] ⇌ HCO3- [extracellular] + serotonin [cytosol] + S-glutathionyl-2-4-dinitrobenzene [extracellular]. HMR_1902, encoded by SLCO1A2 or SLCO1B3 or SLC7A9. PMID 14579113.
- HCO3- [cytosol] + serotonin [extracellular] + S-glutathionyl-ethacrynic acid [cytosol] ⇌ HCO3- [extracellular] + serotonin [cytosol] + S-glutathionyl-ethacrynic acid [extracellular]. HMR_1903, encoded by SLCO1A2 or SLCO1B3 or SLC7A9. PMID 14579113.
- HCO3- [cytosol] + histamine [extracellular] + S-glutathionyl-2-4-dinitrobenzene [cytosol] ⇌ HCO3- [extracellular] + histamine [cytosol] + S-glutathionyl-2-4-dinitrobenzene [extracellular]. HMR_4434, encoded by SLCO1A2 and SLCO1B3. PMID 14579113.
- HCO3- [cytosol] + histamine [extracellular] + S-glutathionyl-ethacrynic acid [cytosol] ⇌ HCO3- [extracellular] + histamine [cytosol] + S-glutathionyl-ethacrynic acid [extracellular]. HMR_4435, encoded by SLCO1A2 and SLCO1B3. PMID 14579113.
- GSH [cytosol] + HCO3- [cytosol] + sulfoglycolithocholate [extracellular] ⇌ GSH [extracellular] + HCO3- [extracellular] + sulfoglycolithocholate [cytosol]. HMR_6066, encoded by SLCO1A2 and SLCO1B3. PMID 11076394, 11076396, 14579113.
- GSH [cytosol] + HCO3- [cytosol] + sulfotaurolithocholate [extracellular] ⇌ GSH [extracellular] + HCO3- [extracellular] + sulfotaurolithocholate [cytosol]. HMR_6067, encoded by SLCO1A2 and SLCO1B3. PMID 11076394, 11076396, 14579113.
- GSH [cytosol] + HCO3- [cytosol] + thyroxine [extracellular] ⇌ GSH [extracellular] + HCO3- [extracellular] + thyroxine [cytosol]. HMR_6097, encoded by SLCO1A2 and SLCO1B3. PMID 11076394, 11076396, 14579113.
- GSH [cytosol] + HCO3- [cytosol] + triiodothyronine [extracellular] ⇌ GSH [extracellular] + HCO3- [extracellular] + triiodothyronine [cytosol]. HMR_6099, encoded by SLCO1A2 and SLCO1B3. PMID 11076394, 11076396, 14579113.
- GSH [cytosol] + HCO3- [cytosol] + reverse triiodthyronine [extracellular] ⇌ GSH [extracellular] + HCO3- [extracellular] + reverse triiodthyronine [cytosol]. HMR_6100, encoded by SLCO1A2 and SLCO1B3. PMID 11076394, 11076396, 14579113.
- GSH [cytosol] + HCO3- [cytosol] + prostaglandin E2 [extracellular] ⇌ GSH [extracellular] + HCO3- [extracellular] + prostaglandin E2 [cytosol]. HMR_6102, encoded by SLCO1A2 and SLCO1B3. PMID 11076394, 11076396, 14579113.
- GSH [cytosol] + HCO3- [cytosol] + noradrenaline [extracellular] ⇌ GSH [extracellular] + HCO3- [extracellular] + noradrenaline [cytosol]. HMR_6214, encoded by SLCO1A2 and SLCO1B3. PMID 14579113.
- GSH [cytosol] + HCO3- [cytosol] + serotonin [extracellular] ⇌ GSH [extracellular] + HCO3- [extracellular] + serotonin [cytosol]. HMR_6215, encoded by SLCO1A2 and SLCO1B3. PMID 14579113.
- arachidonate [extracellular] + GSH [cytosol] + HCO3- [cytosol] ⇌ arachidonate [cytosol] + GSH [extracellular] + HCO3- [extracellular]. HMR_6218, encoded by SLCO2A1. PMID 11076394, 11076396, 14579113.
- arachidonate [cytosol] + ATP [cytosol] + H2O [cytosol] → ADP [cytosol] + arachidonate [extracellular] + H+ [cytosol] + Pi [cytosol]. HMR_0411, encoded by ABCA1. PMID 16858612.
- 0.0001 (10Z)-heptadecenoic acid + 0.0023 (11Z,14Z)-eicosadienoic acid + 0.0003 (11Z,14Z,17Z)-eicosatrienoic acid + 0.0002 (13Z)-eicosenoic acid + 0.003 (13Z)-octadecenoic acid + 0.0001 (13Z,16Z)-docosadienoic acid + 0.0001 (4Z,7Z,10Z,13Z,16Z)-DPA + 0.0001 (6Z,9Z)-octadecadienoic acid + 0.0001 (6Z,9Z,12Z,15Z,18Z)-TPA + 0.0001 (6Z,9Z,12Z,15Z,18Z,21Z)-THA + 0.0001 (7Z)-octadecenoic acid + 0.0004 (7Z)-tetradecenoic acid + 0.0023 (9E)-tetradecenoic acid + 0.0001 (9Z,12Z,15Z,18Z)-TTA + 0.0001 (9Z,12Z,15Z,18Z,21Z)-TPA + 0.0001 10,13,16,19-docosatetraenoic acid + 0.0001 10,13,16-docosatriynoic acid + 0.0001 12,15,18,21-tetracosatetraenoic acid + 0.0001 13,16,19-docosatrienoic acid + 0.0045 7-palmitoleic acid + 0.0002 8,11-eicosadienoic acid + 0.001 9-eicosenoic acid + 0.0037 9-heptadecylenic acid + 0.0008 adrenic acid + 0.0051 arachidonate + 0.0002 behenic acid + 0.0001 cerotic acid + 0.0001 cis-cetoleic acid + 0.0002 cis-erucic acid + 0.0046 cis-gondoic acid + 0.0204 cis-vaccenic acid + 0.0012 DHA + 0.0021 dihomo-gamma-linolenate + 0.0009 DPA + 0.0009 eicosanoate + 0.0001 elaidate + 0.0009 EPA + 0.0005 gamma-linolenate + 0.0001 henicosanoic acid + 0.0061 lauric acid + 0.0001 lignocerate + 0.1573 linoleate + 0.0073 linolenate + 0.0001 margaric acid + 0.0001 mead acid + 0.035 myristic acid + 0.0001 nervonic acid + 0.0001 nonadecylic acid + 0.383 oleate + 0.0004 omega-3-arachidonic acid + 0.2478 palmitate + 0.0395 palmitolate + 0.0039 pentadecylic acid + 0.0001 physeteric acid + 0.0613 stearate + 0.0001 stearidonic acid + 0.0001 tricosanoic acid + 0.0001 tridecylic acid + 0.0001 ximenic acid → NEFA blood pool out in the extracellular. HMR 0016, no gene assigned.
- arachidonate [extracellular] → arachidonate [cytosol]. HMR_0408, encoded by SLC27A1 or SLC27A4 or SLC27A6 or FABP12 or SLC27A3 or FABP9 or FABP4 or FABP6 or FABP1 or CD36 or FABP2 or FABP3 or FABP7. PMID 12883891, 12856180, 11023036, 1554704, 18021224, 4553030, 793184, 8725559, 8781017, 12739169.
- arachidonate [cytosol] ⇌ arachidonate [nucleus]. HMR 0984, no gene assigned.
- arachidonate [cytosol] ⇌ arachidonate [endoplasmic reticulum]. Intracellular Transport, no gene assigned.
- arachidonate [cytosol] + L-carnitine [endoplasmic reticulum] ⇌ arachidonate [endoplasmic reticulum] + L-carnitine [cytosol]. Utilized Transport, no gene assigned. PMID 17466261.
- L-carnitine [cytosol] ⇌ L-carnitine [extracellular]. HMR_8676, encoded by SLC22A5 or SLC22A4.
- L-carnitine [extracellular] + Na+ [extracellular] → L-carnitine [cytosol] + Na+ [cytosol]. HMR_8677, encoded by SLC22A5 or SLC22A16 or SLC22A15.
- butyryl-CoA [mitochondria] + L-carnitine [cytosol] ⇌ butyryl-CoA [cytosol] + L-carnitine [mitochondria]. HMR_0158, encoded by TAFAZZIN or AGPAT4 or ELOVL5 or LPCAT3 or MBOAT7 or ESCO1 or ELOVL2 or OXSM or ESCO2 or PNPLA3 or LPGAT1 or LPCAT4 or MBOAT2 or EGFR or SLC33A1 or HYAL3 or AGPAT3 or ELOVL6. PMID 14598172, 6361812, 8132483.
- butyryl-CoA [cytosol] → butyryl-CoA [mitochondria]. HMR_0157, no gene assigned.
- L-carnitine [mitochondria] + palmitolate [cytosol] ⇌ L-carnitine [cytosol] + palmitolate [mitochondria]. Transport of Hexadecenoate (N-C16:1) via Carnitine Antiport, Mitochondrial (EC 2.7.1.91), no gene assigned. PMID 22041191.
- L-carnitine [cytosol] → L-carnitine [mitochondria]. HMR_2590, encoded by SLC22A5 or SLC25A20. PMID 10460205, 1296165, 16288981, 17466261, 2199597, 6219439, 6361812, 8353366.
- L-carnitine [cytosol] ⇌ L-carnitine [peroxisome]. HMR_3026, encoded by SLC22A5. PMID 10460205, 1296165, 16288981, 17466261, 2199597, 6219439, 6361812, 8353366.
- L-carnitine [cytosol] + L-palmitoylcarnitine [peroxisome] ⇌ L-carnitine [peroxisome] + L-palmitoylcarnitine [cytosol]. Facilitated Diffusion, no gene assigned. PMID 14598172, 1735445, 18406340, 1988962, 2351134, 2355017, 6361812, 7892212, 8132483.
- butyryl-CoA + L-carnitine ⇌ CoA + O-butanoylcarnitine in the peroxisome. Esterification of Butyrylcoa to Butyrylcarnitine for Transport, encoded by CROT. PMID 11356164.
- O-butanoylcarnitine [peroxisome] ⇌ O-butanoylcarnitine [cytosol]. Transport of Bytyrylcarnitine from Peroxisomes, encoded by SLC25A20.
- O-butanoylcarnitine [cytosol] ⇌ O-butanoylcarnitine [mitochondria]. Transport of Bytyrylcarnitine into Mitochondrial Matrix, encoded by SLC25A20.
- O-butanoylcarnitine [extracellular] ⇌ O-butanoylcarnitine [cytosol]. Transport of Butyryl Carnitine, no gene assigned.
- hexanoyl-CoA + L-carnitine ⇌ CoA + Hexanoyl Carnitine in the peroxisome. Esterification of Of Hexanoylcoa for Transport into Cytosol, encoded by CROT.
- Hexanoyl Carnitine [peroxisome] ⇌ Hexanoyl Carnitine [cytosol]. Transport of Hexanoylcarnitine into Cytosol, encoded by SLC25A20.
- Hexanoyl Carnitine [extracellular] ⇌ Hexanoyl Carnitine [cytosol]. Transport of Hexanoyl Carnitine, no gene assigned.
- L-palmitoylcarnitine [cytosol] + Na+ [cytosol] → Na+ [extracellular] + L-palmitoylcarnitine [extracellular]. Transport of L-Palmitoylcarnitine, encoded by SLC22A5.
- L-palmitoylcarnitine [extracellular] ⇌ L-palmitoylcarnitine [cytosol]. Transport of L-Palmitoylcarnitine, no gene assigned.
- L-carnitine [cytosol] ⇌ L-carnitine [endoplasmic reticulum]. HMR_2777, encoded by SLC22A5. PMID 10460205, 1296165, 16288981, 17466261, 2199597, 6219439, 6361812, 8353366.
- L-carnitine [endoplasmic reticulum] + palmitate [cytosol] ⇌ L-carnitine [cytosol] + palmitate [endoplasmic reticulum]. Utilized Transport, no gene assigned. PMID 17466261.
- H+ [extracellular] + L-carnitine [cytosol] → H+ [cytosol] + L-carnitine [extracellular]. L-Carnitine Outward Transport (H+ Antiport), encoded by SLC22A4. PMID 12883891.
- chloride [extracellular] + L-carnitine [extracellular] + 2 Na+ [extracellular] → chloride [cytosol] + L-carnitine [cytosol] + 2 Na+ [cytosol]. Carnitine Transport by Atb0, encoded by SLC6A14.
- chloride [cytosol] + K+ [cytosol] → chloride [extracellular] + K+ [extracellular]. HMR_5990, encoded by SLC12A4 or SLC12A5 or SLC12A7 or SLC12A6. PMID 12739168, 8663127.
- 2 chloride [extracellular] + K+ [extracellular] + Na+ [extracellular] → 2 chloride [cytosol] + K+ [cytosol] + Na+ [cytosol]. HMR_4956, encoded by SLC12A2 or SLC12A1. PMID 12739168, 8640224.
- chloride [cytosol] + H+ [cytosol] + HCO3- [extracellular] + Na+ [extracellular] ⇌ chloride [extracellular] + H+ [extracellular] + HCO3- [cytosol] + Na+ [cytosol]. Bicarbonate Transport (HCl/ (Hcl/NaHCO3 Exchange), encoded by SLC4A8 or SLC4A10. PMID 14722772.
- chloride [extracellular] + 2 Na+ [extracellular] + taurine [extracellular] → chloride [cytosol] + 2 Na+ [cytosol] + taurine [cytosol]. HMR_5454, encoded by SLC6A6. PMID 12719981.
- chloride [extracellular] + 2 Na+ [extracellular] + 3-ureidopropionate [extracellular] ⇌ 3-ureidopropionate [cytosol] + chloride [cytosol] + 2 Na+ [cytosol]. Transport of 3-Ureidopropionate, no gene assigned.
- H+ [extracellular] + 3-ureidopropionate [extracellular] ⇌ 3-ureidopropionate [cytosol] + H+ [cytosol]. Transport of 3-Ureidopropionate, no gene assigned.
- 3-ureidopropionate [extracellular] ⇌ 3-ureidopropionate [cytosol]. Transport of 3-Ureidopropionate, no gene assigned.
- betaine [extracellular] + chloride [extracellular] + Na+ [extracellular] ⇌ betaine [cytosol] + chloride [cytosol] + Na+ [cytosol]. Betaine Transport by Bgt, encoded by ENSMMUG00000061421.
- betaine [cytosol] ⇌ betaine [mitochondria]. HMR_8890, no gene assigned.
- 4-aminobutyrate [extracellular] + chloride [extracellular] + Na+ [extracellular] ⇌ 4-aminobutyrate [cytosol] + chloride [cytosol] + Na+ [cytosol]. GABA Transport by Bgt, encoded by ENSMMUG00000061421.
- 3 4-aminobutyrate [cytosol] + ATP [cytosol] + H2O [cytosol] → 3 4-aminobutyrate [extracellular] + ADP [cytosol] + H+ [cytosol] + Pi [cytosol]. HMR_7738, encoded by SLC32A1.
- 4-aminobutyrate [extracellular] + 2 Na+ [extracellular] → 4-aminobutyrate [cytosol] + 2 Na+ [cytosol]. HMR_4691, encoded by SLC6A11 or SLC6A1 or ENSMMUG00000061421.
- 4-aminobutyrate [cytosol] ⇌ 4-aminobutyrate [mitochondria]. HMR_4692, no gene assigned.
- 4-aminobutyrate [cytosol] + H+ [cytosol] ⇌ 4-aminobutyrate [lysosome] + H+ [lysosome]. HMR_8355, encoded by SLC36A1.
- 4-aminobutyrate [cytosol] + ATP [cytosol] + H2O [cytosol] → 4-aminobutyrate [extracellular] + ADP [cytosol] + H+ [cytosol] + Pi [cytosol]. GABA Secretion via Secretory Vesicle (ATP Driven), encoded by SLC32A1. PMID 12750892, 15383652.
- 4-aminobutyrate [extracellular] + H+ [extracellular] → 4-aminobutyrate [cytosol] + H+ [cytosol]. HMR_8354, encoded by SLC36A1.
- 4-aminobutyrate [cytosol] → 4-aminobutyrate [nucleus]. Transport of GABA, no gene assigned.
- 4-aminobutyrate [extracellular] + 2 chloride [extracellular] + 3 Na+ [extracellular] → 4-aminobutyrate [cytosol] + 2 chloride [cytosol] + 3 Na+ [cytosol]. HMR 9604, encoded by ENSMMUG00000061421.
- chloride [extracellular] + malonate [cytosol] ⇌ chloride [cytosol] + malonate [extracellular]. Malonate Transport, Antiport with Chloride, no gene assigned. PMID 3627105.
- chloride [extracellular] + 2 Na+ [extracellular] + L-cysteate [extracellular] ⇌ chloride [cytosol] + L-cysteate [cytosol] + 2 Na+ [cytosol]. Transport of L-Cysteate, Taurine Transport System, no gene assigned. PMID 4716833.
- chloride [cytosol] + 3 Na+ [cytosol] + 2-methylbutyrylglycine [cytosol] ⇌ chloride [extracellular] + 3 Na+ [extracellular] + 2-methylbutyrylglycine [extracellular]. 2-Methylbutyrylglycine Transport, Extracellular, encoded by SLC6A5. PMID 16899062, 2345678, 15817498, 12719981.
- chloride [extracellular] + glycine [extracellular] + 2 Na+ [extracellular] → chloride [cytosol] + glycine [cytosol] + 2 Na+ [cytosol]. HMR_5455, encoded by SLC6A9 or SLC6A14. PMID 12719981.
- chloride [cytosol] + 3 Na+ [cytosol] + 3-methylcrotonoylglycine [cytosol] ⇌ chloride [extracellular] + 3 Na+ [extracellular] + 3-methylcrotonoylglycine [extracellular]. 3-Methyl-Crotonyl-Glycine Transport, Extracellular, encoded by SLC6A5. PMID 20649585, 12719981.
- chloride [extracellular] + glycine [extracellular] + 3 Na+ [extracellular] → chloride [cytosol] + glycine [cytosol] + 3 Na+ [cytosol]. HMR_5457, encoded by SLC6A5.
- chloride [cytosol] + 3 Na+ [cytosol] + isovalerylglycine [cytosol] ⇌ chloride [extracellular] + 3 Na+ [extracellular] + isovalerylglycine [extracellular]. Isovalerylglycine Transport, Extracellular, encoded by SLC6A5. PMID 20649585, 12719981.
- chloride [extracellular] → chloride [cytosol]. HMR_6058, encoded by SLC26A9 or SLC26A7. PMID 12811560.
- hydroxide [cytosol] + chloride [mitochondria] ⇌ chloride [cytosol] + hydroxide [mitochondria]. Chloride Hydroxide Mitochondrial Transport, no gene assigned.
- chloride [cytosol] ⇌ chloride [mitochondria]. CLCFTRtm, no gene assigned.
- hydroxide [cytosol] + thiamin-P [mitochondria] ⇌ hydroxide [mitochondria] + thiamin-P [cytosol]. HMR_8745, no gene assigned.
- 2 hydroxide [mitochondria] + thiamin-PP [cytosol] → 2 hydroxide [cytosol] + thiamin-PP [mitochondria]. HMR_8747, no gene assigned.
- 2 chloride [extracellular] + hydroxide [cytosol] → 2 chloride [cytosol] + hydroxide [extracellular]. HMR_6533, encoded by SLC26A6.
- 5-formyl-THF [cytosol] + hydroxide [extracellular] ⇌ 5-formyl-THF [extracellular] + hydroxide [cytosol]. HMR_7682, encoded by SLC19A1. PMID 9602167.
- 5-formyl-THF [extracellular] + H2O [cytosol] ⇌ 5-formyl-THF [cytosol] + H2O [extracellular]. 5-Formyltetrahydrofolate Transport via Anion Exchange, encoded by SLC19A1. PMID 11375437, 14770311.
- 5-methyl-THF [cytosol] + hydroxide [extracellular] ⇌ 5-methyl-THF [extracellular] + hydroxide [cytosol]. HMR_7683, encoded by SLC19A1. PMID 9602167.
- 5-methyl-THF [cytosol] ⇌ 5-methyl-THF [extracellular]. HMR_3916, encoded by FOLR1.
- 5-methyl-THF [extracellular] + H2O [cytosol] ⇌ 5-methyl-THF [cytosol] + H2O [extracellular]. 5-Methyltetrahydrofolate Transport via Anion Exchange, encoded by SLC19A1. PMID 11375437, 14770311.
- folate [cytosol] + hydroxide [extracellular] ⇌ folate [extracellular] + hydroxide [cytosol]. HMR_7684, encoded by SLC19A1. PMID 9602167.
- folate [extracellular] → folate [cytosol]. HMR_5007, encoded by LOC718347 or FOLR1. PMID 14739191, 14977409, 14998787, 16109384, 16171773, 16750224.
- folate [cytosol] → folate [mitochondria]. HMR_5006, no gene assigned. PMID 14739191, 14977409, 14998787, 16109384, 16171773, 16750224.
- folate [extracellular] + H2O [cytosol] ⇌ folate [cytosol] + H2O [extracellular]. Folate Transport via Anion Antiport (EC 3.1.3.11), encoded by SLC19A1. PMID 11375437, 14770311.
- ATP [cytosol] + folate [cytosol] + H2O [cytosol] → ADP [cytosol] + folate [extracellular] + H+ [cytosol] + Pi [cytosol]. Folate Transport by ABCa11, encoded by ABCC5 or ABCC1 or ABCC11 or ENSMMUG00000010788 or ABCC4 or ABCC2.
- folate [extracellular] + H+ [extracellular] → folate [cytosol] + H+ [cytosol]. Transport of Folate, encoded by SLC46A1. PMID 19762432.
- AKG [cytosol] + folate [extracellular] + Na+ [extracellular] ⇌ AKG [extracellular] + folate [cytosol] + Na+ [cytosol]. Folate Transport by Oat1, encoded by SLC22A6.
- AKG [extracellular] + Na+ [extracellular] → AKG [cytosol] + Na+ [cytosol]. HMR_4933, encoded by SLC25A19. PMID 11287335, 11327718.
- AKG [cytosol] + cimetidine [extracellular] → AKG [extracellular] + cimetidine [cytosol]. HMR_9588, encoded by SLC22A8 or SLC22A6 or SLC22A7.
- AKG [extracellular] + 3 Na+ [extracellular] → AKG [cytosol] + 3 Na+ [cytosol]. HMR_5992, encoded by SLC13A3. PMID 12739168, 12915942.
- AKG [cytosol] + pyruvate [extracellular] ⇌ AKG [extracellular] + pyruvate [cytosol]. HMR_6014, encoded by SLC16A1 or SLC16A3 or SLC16A6 or SLC16A7 or SLC16A4 or SLC16A5 or SLC16A8. PMID 12739169.
- acetate [extracellular] + AKG [cytosol] ⇌ acetate [cytosol] + AKG [extracellular]. HMR_6022, encoded by SLC16A1 or SLC16A3 or SLC16A6 or SLC16A7 or SLC16A4 or SLC16A5 or SLC16A8. PMID 12739169.
- acetate [cytosol] + acetoacetate [extracellular] ⇌ acetate [extracellular] + acetoacetate [cytosol]. HMR_6001, encoded by SLC16A1 or SLC16A3 or SLC16A6 or SLC16A7 or SLC16A4 or SLC16A5 or SLC16A8. PMID 12739169.
- acetate [extracellular] + Na+ [extracellular] → acetate [cytosol] + Na+ [cytosol]. HMR_4934, no gene assigned. PMID 12107270, 12739169, 12829793, 17245649, 18375207, 8476015, 8557697, 9786900.
- 2-hydroxybutyrate [cytosol] + acetate [extracellular] ⇌ 2-hydroxybutyrate [extracellular] + acetate [cytosol]. HMR_6008, encoded by SLC16A1 or SLC16A3 or SLC16A6 or SLC16A7 or SLC16A4 or SLC16A5 or SLC16A8. PMID 12739169.
- 2-hydroxybutyrate [cytosol] + acetoacetate [extracellular] ⇌ 2-hydroxybutyrate [extracellular] + acetoacetate [cytosol]. HMR_6006, encoded by SLC16A1 or SLC16A3 or SLC16A6 or SLC16A7 or SLC16A4 or SLC16A5 or SLC16A8. PMID 12739169.
- 2-hydroxybutyrate [cytosol] + pyruvate [extracellular] ⇌ 2-hydroxybutyrate [extracellular] + pyruvate [cytosol]. HMR_6007, encoded by SLC16A1 or SLC16A3 or SLC16A6 or SLC16A7 or SLC16A4 or SLC16A5 or SLC16A8. PMID 12739169.
- 2-hydroxybutyrate [cytosol] + formate [extracellular] ⇌ 2-hydroxybutyrate [extracellular] + formate [cytosol]. HMR_6009, encoded by SLC16A1 or SLC16A3 or SLC16A6 or SLC16A7 or SLC16A4 or SLC16A5 or SLC16A8. PMID 12739169.
- 2-hydroxybutyrate [cytosol] + propanoate [extracellular] ⇌ 2-hydroxybutyrate [extracellular] + propanoate [cytosol]. HMR_6010, encoded by SLC16A1 or SLC16A3 or SLC16A6 or SLC16A7 or SLC16A4 or SLC16A5 or SLC16A8. PMID 12739169.
- 2-hydroxybutyrate [cytosol] + L-lactate [extracellular] ⇌ 2-hydroxybutyrate [extracellular] + L-lactate [cytosol]. HMR_6011, encoded by SLC16A1 or SLC16A3 or SLC16A6 or SLC16A7 or SLC16A4 or SLC16A5 or SLC16A8. PMID 12739169.
- 2-hydroxybutyrate [cytosol] + butyrate [extracellular] ⇌ 2-hydroxybutyrate [extracellular] + butyrate [cytosol]. HMR_6012, encoded by SLC16A1 or SLC16A3 or SLC16A6 or SLC16A7 or SLC16A4 or SLC16A5 or SLC16A8. PMID 12739169.
- 2-hydroxybutyrate [cytosol] + retinoate [extracellular] ⇌ 2-hydroxybutyrate [extracellular] + retinoate [cytosol]. HMR_6013, encoded by SLC16A1 or SLC16A3 or SLC16A6 or SLC16A7 or SLC16A4 or SLC16A5 or SLC16A8. PMID 12739169.
- 2-hydroxybutyrate [cytosol] + AKG [extracellular] ⇌ 2-hydroxybutyrate [extracellular] + AKG [cytosol]. HMR_6030, encoded by SLC16A1 or SLC16A3 or SLC16A6 or SLC16A7 or SLC16A4 or SLC16A5 or SLC16A8. PMID 12739169.
- (R)-3-hydroxybutanoate [cytosol] + 2-hydroxybutyrate [extracellular] ⇌ (R)-3-hydroxybutanoate [extracellular] + 2-hydroxybutyrate [cytosol]. HMR_6054, encoded by SLC16A1 or SLC16A3 or SLC16A6 or SLC16A7 or SLC16A4 or SLC16A5 or SLC16A8. PMID 12739169.
- (R)-3-hydroxybutanoate [extracellular] + H+ [extracellular] → (R)-3-hydroxybutanoate [cytosol] + H+ [cytosol]. HMR_5018, encoded by SLC16A1 or SLC16A3 or SLC16A6 or SLC16A7 or SLC16A4 or SLC16A5 or SLC16A8. PMID 12739169, 18305372.
- (R)-3-hydroxybutanoate [cytosol] + pyruvate [extracellular] ⇌ (R)-3-hydroxybutanoate [extracellular] + pyruvate [cytosol]. HMR_6021, encoded by SLC16A1 or SLC16A3 or SLC16A6 or SLC16A7 or SLC16A4 or SLC16A5 or SLC16A8. PMID 12739169.
- (R)-3-hydroxybutanoate [cytosol] + AKG [extracellular] ⇌ (R)-3-hydroxybutanoate [extracellular] + AKG [cytosol]. HMR_6029, encoded by SLC16A1 or SLC16A3 or SLC16A6 or SLC16A7 or SLC16A4 or SLC16A5 or SLC16A8. PMID 12739169.
- (R)-3-hydroxybutanoate [cytosol] + acetate [extracellular] ⇌ (R)-3-hydroxybutanoate [extracellular] + acetate [cytosol]. HMR_6036, encoded by SLC16A1 or SLC16A3 or SLC16A6 or SLC16A7 or SLC16A4 or SLC16A5 or SLC16A8. PMID 12739169.
- (R)-3-hydroxybutanoate [cytosol] + formate [extracellular] ⇌ (R)-3-hydroxybutanoate [extracellular] + formate [cytosol]. HMR_6041, encoded by SLC16A1 or SLC16A3 or SLC16A6 or SLC16A7 or SLC16A4 or SLC16A5 or SLC16A8. PMID 12739169.
- (R)-3-hydroxybutanoate [cytosol] + propanoate [extracellular] ⇌ (R)-3-hydroxybutanoate [extracellular] + propanoate [cytosol]. HMR_6045, encoded by SLC16A1 or SLC16A3 or SLC16A6 or SLC16A7 or SLC16A4 or SLC16A5 or SLC16A8. PMID 12739169.
- (R)-3-hydroxybutanoate [cytosol] + acetoacetate [extracellular] ⇌ (R)-3-hydroxybutanoate [extracellular] + acetoacetate [cytosol]. HMR_6047, encoded by SLC16A1 or SLC16A3 or SLC16A6 or SLC16A7 or SLC16A4 or SLC16A5 or SLC16A8. PMID 12739169.
- (R)-3-hydroxybutanoate [cytosol] + L-lactate [extracellular] ⇌ (R)-3-hydroxybutanoate [extracellular] + L-lactate [cytosol]. HMR_6050, encoded by SLC16A1 or SLC16A3 or SLC16A6 or SLC16A7 or SLC16A4 or SLC16A5 or SLC16A8. PMID 12739169.
- (R)-3-hydroxybutanoate [cytosol] + butyrate [extracellular] ⇌ (R)-3-hydroxybutanoate [extracellular] + butyrate [cytosol]. HMR_6052, encoded by SLC16A1 or SLC16A3 or SLC16A6 or SLC16A7 or SLC16A4 or SLC16A5 or SLC16A8. PMID 12739169.
- (R)-3-hydroxybutanoate [cytosol] + retinoate [extracellular] ⇌ (R)-3-hydroxybutanoate [extracellular] + retinoate [cytosol]. HMR_6053, encoded by SLC16A1 or SLC16A3 or SLC16A6 or SLC16A7 or SLC16A4 or SLC16A5 or SLC16A8. PMID 12739169.
- acetoacetate [cytosol] + retinoate [extracellular] ⇌ acetoacetate [extracellular] + retinoate [cytosol]. HMR_6005, encoded by SLC16A1 or SLC16A3 or SLC16A6 or SLC16A7 or SLC16A4 or SLC16A5 or SLC16A8. PMID 12739169.